Pathway: Nitrogen metabolism - Dolichospermum sp. UHCC 0315A
KEGG pathway dou00910
Organism: Dolichospermum sp. UHCC 0315A (Prokaryotes > Bacteria > Cyanobacteriota > Dolichospermum)
The steps and any description are KEGG's general ones. This genome's genes are matched to them by orthology.
Class: Metabolism > Energy metabolism

The biological process of the nitrogen cycle is a complex interplay among many microorganisms catalyzing different reactions, where nitrogen is found in various oxidation states ranging from +5 in nitrate to -3 in ammonia. The core nitrogen cycle involves four reduction pathways and two oxidation pathways. Nitrogen fixation is the process of reducing atmospheric molecular nitrogen to ammonia, a biologically useful reduced form incorporated into amino acids and other vital compounds. The ability of fixing atmospheric nitrogen by the nitrogenase enzyme complex is present in restricted prokaryotes (diazotrophs). The other reduction pathways are assimilatory nitrate reduction and dissimilatory nitrate reduction both for conversion to ammonia, and denitrification. Denitrification is a respiration in which nitrate or nitrite is reduced as a terminal electron acceptor under low oxygen or anoxic conditions, producing gaseous nitrogen compounds (N2, NO and N2O) to the atmosphere. The two oxidation pathways are nitrification and anaerobic ammonium oxidation (anammox). Nitrification is the oxidation of ammonia (NH3) with oxygen into nitrite followed by the oxidation of nitrite into nitrate. The first step is performed by ammonia-oxidizing microorganisms (e.g., Nitrosomonas and Nitrosococcus) and the second step by nitrite-oxidizing microorganisms (e.g., Nitrobacter). Anammox is a biochemical process of oxidizing ammonium (NH4+) into dinitrogen gas (N2) using nitrite as an electron acceptor. It occurs in the anammoxosome, a membrane bound compartment inside the cytoplasm, of anammox bacteria (e.g., Planctomycetes).

Assimilatory nitrate reduction, nitrate => ammonia (module M00531, complete in this genome)
1. Nitrate => Nitrite. Nitrite + H2O + 2 Oxidized ferredoxin <=> Nitrate + 2 Reduced ferredoxin (R00791, EC 1.7.7.2). Catalysed by ferredoxin-nitrate reductase: narB_1 (BMF77_03989).
2. Nitrite => Ammonia. Ammonia + 2 H2O + 6 Oxidized ferredoxin <=> Nitrite + 6 Reduced ferredoxin + 6 H+ (R00790, EC 1.7.7.1). Catalysed by ferredoxin-nitrite reductase: sir_2 (BMF77_03993), sir_3 (BMF77_04146).

Further reactions
  Nitrogen => Ammonia. 16 ATP + Nitrogen + 8 Reduced ferredoxin + 8 H+ + 16 H2O <=> 16 Orthophosphate + 16 ADP + 8 Oxidized ferredoxin + 2 Ammonia + Hydrogen (R05185, EC 1.18.6.1). Catalysed by nitrogenase molybdenum-iron protein alpha chain: nifD_2 (BMF77_01966); nitrogenase iron protein NifH: nifH_1 (BMF77_00202), nifH1 (BMF77_01967); nitrogenase molybdenum-iron protein beta chain: nifK_2 (BMF77_01944).
  Ammonia => L-Glutamine. ATP + L-Glutamate + Ammonia <=> ADP + Orthophosphate + L-Glutamine (R00253, EC 6.3.1.2). Catalysed by glutamine synthetase: glnA (BMF77_04236).
  L-Glutamine => L-Glutamate. 2 L-Glutamate + 2 Oxidized ferredoxin <=> L-Glutamine + 2-Oxoglutarate + 2 Reduced ferredoxin + 2 H+ (R00021, EC 1.4.7.1). Catalysed by glutamate synthase (ferredoxin): gltS (BMF77_02710).
  L-Glutamate <=> Ammonia. L-Glutamate + NAD+ + H2O <=> 2-Oxoglutarate + Ammonia + NADH + H+ (R00243, EC 1.4.1.3). Catalysed by glutamate dehydrogenase (NAD(P)+): gdhA (BMF77_04731).
  L-Glutamate <=> Ammonia. L-Glutamate + NADP+ + H2O <=> 2-Oxoglutarate + Ammonia + NADPH + H+ (R00248, EC 1.4.1.3). Catalysed by glutamate dehydrogenase (NAD(P)+): gdhA.
  CO2 => HCO3-. HCO3- + H+ <=> CO2 + H2O (R10092, EC 4.2.1.1). Catalysed by carbonic anhydrase: mtcA1 (BMF77_04412).

Other genes on the map
  narT (BMF77_03992): putative nitrate transporter NarT [K02575]
  cmpC_1 (BMF77_02553): Bicarbonate transport ATP-binding protein CmpC [K15576]
  cmpB_1 (BMF77_02552): Bicarbonate transport system permease protein CmpB [K15577]
  cmpD_1 (BMF77_02554): Bicarbonate transport ATP-binding protein CmpD [K15578; EC 7.3.2.4]

Compounds on the reference map, across all species
Oxygen; CO2; Ammonia; L-Glutamate; Formate; L-Glutamine; Nitrite; Carbamoyl phosphate; Hydroxylamine; Nitrate; HCO3-; Formamide; Nitric oxide; Nitrogen; Nitrile; Nitrous oxide; Cyanate; Carbamate; Hydrazine; Nitroalkane

Modules complete in this genome
  Assimilatory nitrate reduction, nitrate => ammonia (M00531)
  Nitrogen fixation, nitrogen => ammonia (M00175)

Related pathways
  Arginine biosynthesis; Alanine, aspartate and glutamate metabolism; Cyanoamino acid metabolism; Glyoxylate and dicarboxylate metabolism; Methane metabolism; Other carbon fixation pathways
